# Fatty acid elongation - Zea mays (maize)
KEGG pathway zma00062
Organism: Zea mays (maize) (Eukaryotes > Plants > Monocots > Grass family)
Derived from the reference map by orthology, which does not show that the pathway is active here.
Class: Metabolism > Lipid metabolism

[Reactions]
- trans-2,3-Dehydroacyl-CoA => Acyl-CoA. Acyl-CoA + NADP+ <=> trans-2,3-Dehydroacyl-CoA + NADPH + H+ (R07162, EC 1.3.1.38). Catalysed by mitochondrial enoyl-[acyl-carrier protein] reductase / trans-2-enoyl-CoA reductase: 100501714.
- trans-Hex-2-enoyl-CoA => Hexanoyl-CoA. trans-Hex-2-enoyl-CoA + NADPH + H+ <=> Hexanoyl-CoA + NADP+ (R06985, EC 1.3.1.38). Catalysed by mitochondrial enoyl-[acyl-carrier protein] reductase / trans-2-enoyl-CoA reductase: 100501714.
- trans-Oct-2-enoyl-CoA => Octanoyl-CoA. Octanoyl-CoA + NADP+ <=> trans-Oct-2-enoyl-CoA + NADPH + H+ (R03776, EC 1.3.1.38). Catalysed by mitochondrial enoyl-[acyl-carrier protein] reductase / trans-2-enoyl-CoA reductase: 100501714.
- trans-Dec-2-enoyl-CoA => Decanoyl-CoA. Decanoyl-CoA + NADP+ <=> trans-Dec-2-enoyl-CoA + NADPH + H+ (R04753, EC 1.3.1.38). Catalysed by mitochondrial enoyl-[acyl-carrier protein] reductase / trans-2-enoyl-CoA reductase: 100501714.
- 2-trans-Dodecenoyl-CoA => Lauroyl-CoA. Lauroyl-CoA + NADP+ <=> 2-trans-Dodecenoyl-CoA + NADPH + H+ (R03856, EC 1.3.1.38). Catalysed by mitochondrial enoyl-[acyl-carrier protein] reductase / trans-2-enoyl-CoA reductase: 100501714.
- trans-Tetradec-2-enoyl-CoA => Tetradecanoyl-CoA. Tetradecanoyl-CoA + NADP+ <=> trans-Tetradec-2-enoyl-CoA + NADPH + H+ (R03989, EC 1.3.1.38). Catalysed by mitochondrial enoyl-[acyl-carrier protein] reductase / trans-2-enoyl-CoA reductase: 100501714.
- trans-Hexadec-2-enoyl-CoA => Palmitoyl-CoA. Palmitoyl-CoA + NADP+ <=> trans-Hexadec-2-enoyl-CoA + NADPH + H+ (R01278, EC 1.3.1.38). Catalysed by mitochondrial enoyl-[acyl-carrier protein] reductase / trans-2-enoyl-CoA reductase: 100501714.
- Palmitoyl-CoA => Hexadecanoic acid. Palmitoyl-CoA + H2O <=> CoA + Hexadecanoic acid (R01274, EC 3.1.2.2, 3.1.2.22). Catalysed by acyl-coenzyme A thioesterase 1/2/4: 100273486; palmitoyl-protein thioesterase: 100193420, 100216902.
- Malonyl-CoA + Very-long-chain acyl-CoA => Very-long-chain 3-oxoacyl-CoA. Very-long-chain acyl-CoA + Malonyl-CoA <=> Very-long-chain 3-oxoacyl-CoA + CO2 + CoA (R10825, EC 2.3.1.199). Catalysed by 3-ketoacyl-CoA synthase: 100191595, 100191621, 100191738, 100191907, 100272813, 100279934, 100281769, 100281789, 100281878, 100282655, 100283031, 100283095, 100285225, 100285592, 100286138, 100286157, 100382314, 100382638, 100501504, 100501899, 103626218, 103630762, 103631752, 103633519, 103638222, 103639429, 103640425, 103645134, 103655094, 542018.
- Very-long-chain 3-oxoacyl-CoA => Very-long-chain (3R)-3-hydroxyacyl-CoA. Very-long-chain (3R)-3-hydroxyacyl-CoA + NADP+ <=> Very-long-chain 3-oxoacyl-CoA + NADPH + H+ (R10826, EC 1.1.1.330). Catalysed by 17beta-estradiol 17-dehydrogenase / very-long-chain 3-oxoacyl-CoA reductase: 103634953, 103638302, 103653730, 542359.
- Very-long-chain (3R)-3-hydroxyacyl-CoA => Very-long-chain trans-2,3-dehydroacyl-CoA. Very-long-chain (3R)-3-hydroxyacyl-CoA <=> Very-long-chain trans-2,3-dehydroacyl-CoA + H2O (R10827, EC 4.2.1.134). Catalysed by very-long-chain (3R)-3-hydroxyacyl-CoA dehydratase: 100274548, 100284318, 100383128.
- Very-long-chain trans-2,3-dehydroacyl-CoA => Long-chain acyl-CoA. Very-long-chain acyl-CoA + NADP+ <=> Very-long-chain trans-2,3-dehydroacyl-CoA + NADPH + H+ (R10828, EC 1.3.1.93). Catalysed by very-long-chain enoyl-CoA reductase: 100191179.
- Long-chain acyl-CoA => Long-chain fatty acid. Long-chain acyl-CoA + H2O <=> Long-chain fatty acid + CoA (R09450, EC 3.1.2.2). Catalysed by acyl-coenzyme A thioesterase 1/2/4: 100273486.

[Modules complete in this genome]
- Fatty acid elongation in endoplasmic reticulum (M00415)
